# Protein modification > phosphorylation > CMGC protein kinase superfamily > CDK protein kinase families > protein kinase (CDKC)

Organism: Citrus clementina
Source: MapMan bin assignment (PLAZA 5.0)

Genes assigned to this bin (1):
- LOC18037002 (cyclin-dependent kinase C-1)

Identifier: 18.4.3.1.3
Parent bin: Protein modification > phosphorylation > CMGC protein kinase superfamily > CDK protein kinase families
